EMBL GEMs Neptunomonas japonica DSM 18939: genome-scale metabolic model of Neptunomonas japonica DSM 18939
Built automatically with CarveMe from the RefSeq genome (Machado et al. 2018, PMID 30192979).

The model has 1645 reactions, 1175 metabolites and 875 genes. Metabolites by compartment: cytosol 850, periplasm 187, extracellular space 138.
The model file names no subsystems; reactions are grouped by the subsystem or pathway that their identifiers have in BiGG, VMH, KEGG or MetaCyc, so a group may be only a fragment of its pathway.

Subsystems (reactions, genes):
- Exchange and demand reactions: 143, 0
- Cofactor and Prosthetic Group Biosynthesis: 132, 126
- Transport, Inner Membrane: 130, 67
- Glycerophospholipid metabolism: 117, 16
- Cell Envelope Biosynthesis: 117, 44
- Nucleotide Salvage Pathway: 82, 63
- Transport, Outer Membrane Porin: 79, 5
- Alternate Carbon Metabolism: 63, 68
- Membrane Lipid Metabolism: 49, 27
- Transport: 46, 60
- Arginine and proline metabolism: 43, 42
- Transport, extracellular: 28, 23
- Inorganic Ion Transport and Metabolism: 26, 24
- PHAs Metabolism: 24, 2
- Murein Recycling: 23, 17
- Methionine Metabolism: 23, 19
- Lipopolysaccharide Biosynthesis / Recycling: 23, 13
- Oxidative Phosphorylation: 23, 34
- Reactions with no subsystem: 22, 18
- Purine and Pyrimidine Biosynthesis: 21, 23
- Tyrosine, Tryptophan, and Phenylalanine Metabolism: 21, 31
- Valine, leucine, and isoleucine metabolism: 20, 16
- Transport, Outer Membrane: 17, 11
- Lysine metabolism: 16, 10
- Glycolysis / Gluconeogenesis: 16, 19
- Histidine metabolism: 15, 19
- Citric Acid Cycle: 13, 17
- Folate Metabolism: 13, 14
- Cysteine Metabolism: 12, 22
- Threonine and Lysine Metabolism: 12, 17
- Pyruvate metabolism: 11, 12
- Alanine and Aspartate Metabolism: 11, 16
- Glycine and Serine Metabolism: 11, 20
- Murein Biosynthesis: 11, 8
- 4 hydroxyphenylacetate catabolism: 8, 9
- Amino acids and related molecules: 8, 4
- Pentose phosphate pathway: 8, 6
- Nitrogen metabolism: 7, 8
- Anaplerotic Reactions: 7, 7
- Tyrosine metabolism: 6, 5
- Aromatic Compounds Degradation, B Ketoadipate pathway: 6, 2
- Aromatic Compound degradation: 6, 2
- Lipids: 6, 1
- Sterol Biosynthesis: 6, 3
- Aromatic Compounds Degradation, Toluene Pathway: 5, 3
- Vitamins and Cofactor Biosynthesis: 5, 3
- Carbohydrates and related molecules: 5, 2
- Methylglyoxal Metabolism: 5, 6
- Fatty Acid Metabolism: 5, 0
- Glutamate metabolism: 5, 7
- Glyoxylate and dicarboxylate metabolism: 5, 7
- NAD Metabolism: 5, 4
- Nucleotides: 4, 3
- Glycine, serine and threonine metabolism: 4, 3
- Valine, leucine and isoleucine degradation: 4, 2
- Glycine, serine, alanine, and threonine metabolism: 4, 3
- Glyoxylate Metabolism: 4, 2
- Aromatic Acid Breakdown: 3, 5
- Fatty Acid Degradation: 3, 4
- Nucleotides and nucleic acids: 3, 2
- Lysine biosynthesis: 3, 2
- Amino Acid Metabolism: 3, 4
- Sulfur metabolism: 3, 1
- Membrane bioenergetics: 3, 3
- Folate biosynthesis: 3, 2
- Fatty acid activation: 3, 3
- 1 2 Propanediol Catabolism: 2, 1
- Propanoate metabolism: 2, 4
- TCA cycle: 2, 2
- Glycerolipid metabolism: 2, 3
- Redox Metabolism: 2, 1
- Respiratory chain: 2, 1
- Alternate Carbon and Nitrogen source, Amines and Polyamines Metabolism: 2, 1
- Other Amino Acid Metabolism: 2, 5
- Riboflavin metabolism: 2, 3
- Fructose and mannose metabolism: 2, 2
- Phosphate and sulfur: 2, 0
- Energy Metabolism: 2, 0
- Central Metabolism: 2, 3
- Galactose metabolism: 2, 0
- Putative Transporters: 2, 1
- Biomass and maintenance functions: 2, 3
- Gluconeogenesis: 2, 2
- Respiration: 2, 2
- Pentose and glucuronate interconversions: 2, 0
- Benzoate degradation: 1, 2
- Urea cycle and metabolism of amino groups: 1, 1
- Aminosugars metabolism: 1, 0
- Vitamins & Cofactor Biosynthesis: 1, 1
- Stickland Reaction: 1, 1
- Phenylalanine, tyrosine and tryptophan biosynthesis: 1, 2
- beta-Alanine metabolism: 1, 0
- ROS Detoxification: 1, 1
- Cellulose Metabolism: 1, 0
- Transport, ABC system: 1, 0
- Pyrimidine metabolism: 1, 1
- Purine metabolism: 1, 0
- Phenylacetyl-CoA pathway: 1, 4
- Methane metabolism: 1, 2
- Iron uptake and metabolism: 1, 2
- Photosynthesis: 1, 0
- Calvin cycle/Pentose phosphate pathway: 1, 1
- Glutathione metabolism: 1, 1
- Butanoate metabolism: 1, 2
- Terpenoid backbone biosynthesis: 1, 1
- Channel-type facilitator: 1, 5
- Nucleotide Metabolism: 1, 1
- Inositol Metabolism: 1, 2
- Other: 1, 0
- Nitrite metabolism: 1, 1
- Phenylalanine metabolism: 1, 6
- Vitamin B6 metabolism: 1, 2
- Pyridoxine Metabolism: 1, 1
- Alternate Carbon source: 1, 0
- Secondary transporters: 1, 0
- Alanine, aspartate and glutamate metabolism: 1, 1
- Oxidoreduction of electron transfer metabolites: 1, 1
- SUCC transport: 1, 1
- Lipopolysaccharide biosynthesis: 1, 1
- Cofactor and Prosthetic Group Metabolism: 1, 3
- ATP-driven transport: 1, 5
- Thiamine metabolism: 1, 0
- Tryptophan metabolism: 1, 4
- UREA CYCLE: 1, 0

Biomass reaction Biomass reaction: 0.000215957 10-Formyltetrahydrofolate + 0.497466 L-Alanine + 0.000215957 S-Adenosyl-L-methionine + 0.286451 L-Arginine + 0.233442 L-Asparagine + 0.233442 L-Aspartate + 52.4155 ATP + 0.00504062 Calcium + 0.00504062 Chloride + 0.000557809 Coenzyme A + 9.68419e-05 Co2+ + 0.129292 CTP + 0.000686609 Cu2+ + 0.0886878 L-Cysteine + 0.0253397 DATP + 0.0261638 DCTP + 0.0261638 DGTP + 0.0253397 DTTP + 0.000215957 Flavin adenine dinucleotide oxidized + 0.00650293 Fe2+ + 0.00756142 Fe3+ + 0.254849 L-Glutamine + 0.254849 L-Glutamate + 0.59329 Glycine + 0.208303 GTP + 47.0666 H2O + 0.0917461 L-Histidine + 0.281354 L-Isoleucine + 0.189029 Potassium + 0.436303 L-Leucine + 0.332324 L-Lysine + 0.148832 L-Methionine + 0.00840103 Magnesium + 0.000215957 5,10-Methylenetetrahydrofolate + 0.000669178 Mn2+ + 9.68419e-05 Menaquinol 8 + 0.00177318 Nicotinamide adenine dinucleotide + 0.000432883 Nicotinamide adenine dinucleotide phosphate + 0.179414 L-Phenylalanine + 0.214074 L-Proline + 0.000215957 Pyridoxal 5'-phosphate + 0.000215957 Riboflavin + 0.208977 L-Serine + 0.004201 Sulfate + 0.000215957 5,6,7,8-Tetrahydrofolate + 0.000215957 Thiamine diphosphate + 0.245675 L-Threonine + 0.0550478 L-Tryptophan + 0.133541 L-Tyrosine + 0.0968419 Undecaprenyl-diphospho-N-acetylmuramoyl-(N-acetylglucosamine)-L-ala-D-glu-meso-2,6-diaminopimeloyl-D-ala-D-ala + 0.139553 UTP + 0.409798 L-Valine + 0.000330231 Zinc => 52.2462 ADP + 52.2462 H+ + 52.242 Phosphate + 0.749462 Diphosphate